Organism: Oryza glumaepatula

Inferred computationally, by protein orthology, from the curated rice pathway; names of forms and residue numbers follow that pathway's proteins.

Steps (the source gives no order; links and order are inferred where one step's product is used by another):

Step 1: conversion of active PHYA into inactive PHYA
Equation: OGLUM02G34890 (active) => OGLUM02G34890 (inactive)
Location: cytosol
Followed by: step 3, step 2

Step 2: conversion of inactive PHYA into active PHYA
Equation: OGLUM02G34890 (inactive) => OGLUM02G34890 (active)
Location: cytosol
Followed by: step 3, step 1

Step 3: translocation of PHYA from cytosol to nucleoplasm
Equation: OGLUM02G34890 [cytosol] => OGLUM02G34890 [nucleoplasm]
Followed by: step 4

Step 4: Formation of PIF3:PhyA complex unde red light
Equation: OGLUM01G13370 + OGLUM02G34890 => PIF3:PHYA
Location: nucleoplasm
Where:
  PIF3:PHYA = complex of OGLUM01G13370, OGLUM02G34890
Followed by: step 10

Step 5: Expression of ELF3
Outputs: OGLUM06G02740
Location: nucleoplasm
Followed by: step 7, step 6

Step 6: Expression of PRR95
Outputs: OGLUM09G18030
Location: nucleoplasm
Inhibited by: OGLUM06G02740
Followed by: step 10

Step 7: Binding of COP1 to ELF3
Equation: OGLUM02G35250 + OGLUM06G02740 => COP1:ELF3
Location: nucleoplasm
Where:
  COP1:ELF3 = complex of OGLUM02G35250, OGLUM06G02740
Followed by: step 8

Step 8: ubiquitin mediated degradation of GI protein
Inputs: OGLUM01G05830
Location: nucleoplasm
Inhibited by: COP1:ELF3

Step 9: Expression of PRR37/73
Outputs: OGLUM03G13100 + OGLUM07G27420
Location: nucleoplasm
Followed by: step 10

Step 10: Expression of CCA1
Outputs: OGLUM08G03510
Location: nucleoplasm
Positive regulators: CK2 alpha:CK2 beta | PIF3:PHYA
Inhibited by: OGLUM03G13100 | OGLUM11G03420 | OGLUM09G18030 | OGLUM07G27420 | OGLUM01G49640
Where:
  CK2 alpha:CK2 beta = complex of OGLUM07G14630, OGLUM03G34910
Followed by: step 12, step 11

Step 11: Phosphorylation of CCA1
Equation: OGLUM08G03510 + ATP => ADP + phosphorylated OGLUM08G03510
Location: nucleoplasm
Enzyme or catalyst: CK2 alpha:CK2 beta, protein serine/threonine kinase activity (EC 2.7.11.-)
Followed by: step 12

Step 12: Expression of PRR1/TOC1
Outputs: OGLUM02G24630
Location: nucleoplasm
Positive regulators: OGLUM01G05830
Inhibited by: OGLUM08G03510
Followed by: step 13, step 22

Step 13: Expression of CHE
Outputs: OGLUM01G49640
Location: nucleoplasm
Inhibited by: OGLUM02G24630
Followed by: step 10

Step 14: conversion of active PHYB into inactive PHYB
Equation: OGLUM03G14900 (active) => OGLUM03G14900 (inactive)
Location: cytosol
Positive regulators: Far-red light
Where:
  Far-red light = photon
Followed by: step 16, step 15

Step 15: conversion of inactive PHYB into active PHYB
Equation: OGLUM03G14900 (inactive) => OGLUM03G14900 (active)
Location: cytosol
Positive regulators: Red light
Inhibited by: OGLUM06G02740
Where:
  Red light = photon
Followed by: step 16, step 14

Step 16: translocation of PHYB from cytosol to nucleoplasm
Equation: OGLUM03G14900 [cytosol] => OGLUM03G14900 [nucleoplasm]
Followed by: step 17

Step 17: Formation of PIF3:PhyB complex under red light
Equation: OGLUM01G13370 + OGLUM03G14900 => PIF3:PHYB
Location: nucleoplasm
Where:
  PIF3:PHYB = complex of OGLUM01G13370, OGLUM03G14900

Step 18: Activation of CRY
Outputs: CRY
Location: nucleoplasm
Positive regulators: Blue light
Where:
  CRY = any of OGLUM02G21650, OGLUM02G25030
  Blue light = photon
Followed by: step 19

Step 19: Formation of COP1:SPA1 complex
Equation: OGLUM02G35250 + OGLUM05G28060 => COP1:SPA1
Location: nucleoplasm
Inhibited by: CRY
Where:
  COP1:SPA1 = complex of OGLUM02G35250, OGLUM05G28060
Followed by: step 20

Step 20: ubiquitin mediated degradation of HY5
Inputs: OGLUM02G07920
Location: nucleoplasm
Inhibited by: COP1:SPA1

Step 21: Stabilization of ZTL
Equation: ZTL + OGLUM01G05830 => ZTL:GI
Location: nucleoplasm
Enzyme or catalyst: ZTL, blue light photoreceptor activity
Where:
  ZTL = any of OGLUM06G27190, OGLUM02G03740
  ZTL:GI = complex of ZTL, OGLUM01G05830
Followed by: step 22

Step 22: ubiquitin mediated degradation of TOC1
Inputs: OGLUM02G24630
Location: nucleoplasm
Inhibited by: ZTL:GI

Step 23: Formation of FKF1:GI complex under blue light
Equation: OGLUM11G16050 + OGLUM01G05830 => FKF1:GI
Location: nucleoplasm
Enzyme or catalyst: OGLUM11G16050, blue light photoreceptor activity
Where:
  FKF1:GI = complex of OGLUM11G16050, OGLUM01G05830

Genes (22): OGLUM01G05830, OGLUM01G13370, OGLUM01G49640, OGLUM02G03740, OGLUM02G07920, OGLUM02G21650, OGLUM02G24630, OGLUM02G25030, OGLUM02G34890, OGLUM02G35250, OGLUM03G13100, OGLUM03G14900, OGLUM03G34910, OGLUM05G28060, OGLUM06G02740, OGLUM06G27190, OGLUM07G14630, OGLUM07G27420, OGLUM08G03510, OGLUM09G18030, OGLUM11G03420, OGLUM11G16050

Name of the pathway: Circadian rhythm
Plant Reactome R-OGU-8933811; GO: circadian rhythm (GO:0007623)